superpathway of pyrimidine ribonucleosides salvage

Organism: Calotropis gigantea
Source: CgiganteaCyc enzyme list, placed on PMN pathways by enzyme name (computationally predicted pathway/genome database)

Identifier: PWY-7196
Pathway class: Pyrimidine Nucleotide Salvage
Sub-pathways: CMP phosphorylation; UTP and CTP de novo biosynthesis; pyrimidine nucleobases salvage I; pyrimidine ribonucleosides salvage I; pyrimidine ribonucleosides salvage II
Linked pathways: cytidine -> transport
Evidence in the reference record: computational

Summary (from the reference record of this pathway):
General Background The essential ribonucleoside triphosphates (UTP and CTP) can be synthesized either de novo (see superpathway of pyrimidine ribonucleotides de novo biosynthesis) or by utilizing free pyrimidine bases (uracil and cytosine) or their nucleosides (uridine and cytidine) by importing them from the environment. Both free bases and nucleosides can be imported into the cell by specialized transporters [PMID 8982282, 22616996, 22857534]. On the other hand, nucleotides (which are phosphorylated) can not be imported due to their negative charge, and thus can not be salvaged from the environment. Salvage is very important for many types of organisms and cells. Studies with the plant Arabidopsis thaliana showed that uracil salvage is necessary for early development [PMID 19563437] and that uridine salvage plays a crucial role in photoassimilate allocation and partioning [PMID 21828290]. The inability to salvage uracil caused a light-dependent dramatic pale-green to albino phenotype, dwarfism and the inability to produce viable progeny in loss-of-function mutants [PMID 19563437]. In mammals it is generally accepted that only the liver and kidney maintain de novo pyrimidine and purine synthesis, and supply other tissues and organs, including the brain, with pyrimidine nucleosides (mainly uridine) and purine nucleosides and bases for nucleotide synthesis [PMID 11782482, 15772079, 16769123]. Any of the pyrimidine bases and pyrimidine nucleosides can in theory serve as a total source of pyrimidine for ribonucleoside triphosphates biosynthesis (and subsequently for deoxyribonucleoside triphosphates synthesis). It is well documented that yeast prefer to salvage nucleobases, while animals prefer the salvage of nucleosides. About This Pathway This superpathway combines multiple routes in which some organisms (including bacteria, yeast and plants) can salvage the pyrimidine ribonucleosides cytidine and uridine and convert them to the ribonucleotide UMP, which can serve as a precursor for the synthesis of all other pyrimidine nucleotides. Since most of the salvage enzymes have higher activity with uridine, most of the available cytidine is coverted to uridine by cytidine deaminase, EC 3.5.4.5, cytidine deaminase. Uridine is then converted to UMP in one of two routes. In the first route, this transformation is achieved in a single step by the enzyme uridine kinase (EC 2.7.1.48). In most organisms this enzyme is also active with cytidine, and thus can form CMP as well (although this has not been shown yet for the plant enzymes). In the second route, uridine is first hydrolyzed to the nucleobase uracil by uridine nucleosidase (EC 3.2.2.3), and the nucleobase is phosphoribosylated to UMP by the enzyme uracil phosphoribosyltransferase (EC 2.4.2.9). Mammals have not been included in this superpathway, since they do not have the enzyme uridine nucleosidase and thus can not convert uridine to uracil. They do utilize a nucleoside kinase-based pathway (see pyrimidine nucleobases salvage I).

Reactions in order:
[pyrimidine ribonucleosides salvage II]
1. H+ + H2O + cytidine => uridine + ammonium (EC 3.5.4.5; CYTIDEAM2-RXN)
   enzyme: cytidine deaminase, encoded by CAL_G000931
2. uridine + H2O => D-ribofuranose + uracil (EC 3.2.2.3; URIDINE-NUCLEOSIDASE-RXN)
   enzyme: uridine nucleosidase, encoded by CAL_G000872
[pyrimidine nucleobases salvage I]
3. 5-phospho-α-D-ribose 1-diphosphate + uracil => diphosphate + UMP (EC 2.4.2.9; URACIL-PRIBOSYLTRANS-RXN)
   enzyme: uracil phosphoribosyltransferase, encoded by CAL_G010282, CAL_G010215, CAL_G001280, CAL_G000356
[pyrimidine ribonucleosides salvage I]
4. uridine + ATP => H+ + UMP + ADP (EC 2.7.1.48; URIDINEKIN-RXN)
   enzyme: uridine kinase, encoded by CAL_G010282, CAL_G019078, CAL_G010215, CAL_G012041, CAL_G013396, CAL_G001280, CAL_G005222
   follows step 1
5. cytidine + ATP => CMP + ADP + H+ (EC 2.7.1.48, 2.7.1.213; CYTIKIN-RXN)
   no enzyme is linked to this step in the database
[UTP and CTP de novo biosynthesis]
6. ATP + UMP => ADP + UDP (EC 2.7.4.22, 2.7.4.14; RXN-12002)
   enzyme: UMP kinase, encoded by CAL_G000035, CAL_G002770, CAL_G009929, CAL_G016587, CAL_G014521
7. ATP + UDP => ADP + UTP (EC 2.7.4.6; UDPKIN-RXN)
   no enzyme is linked to this step in the database
8. ATP + UTP + L-glutamine + H2O => 2 H+ + ADP + phosphate + CTP + L-glutamate (EC 6.3.4.2; CTPSYN-RXN)
   enzyme: CTP synthetase, encoded by CAL_G004537, CAL_G011221
[CMP phosphorylation]
9. ATP + CMP <=> ADP + CDP (EC 2.7.4.14, 2.7.4.25; RXN-11832)
   enzyme: CMP kinase, encoded by CAL_G002770, CAL_G009929, CAL_G014521
10. ATP + CDP => ADP + CTP (EC 2.7.4.6; CDPKIN-RXN)
   no enzyme is linked to this step in the database

Genes (17): CAL_G000931, CAL_G000872, CAL_G010282, CAL_G010215, CAL_G001280, CAL_G000356, CAL_G019078, CAL_G012041, CAL_G013396, CAL_G005222, CAL_G000035, CAL_G002770, CAL_G009929, CAL_G016587, CAL_G014521, CAL_G004537, CAL_G011221
